# LONP1
Organism: Homo sapiens

Predicted complexes listed under this subunit:
1. LONP1, DALRD3 [hu.MAP3]
2. LONP1, DALRD3, SAXO5 [hu.MAP3]
3. LONP1, DALRD3, SPMIP6 [hu.MAP3]
4. LONP1, DALRD3, SPMIP8, PYROXD2, SETD9, CFAP68 [hu.MAP3]